(R)-mevalonate biosynthesis in Methanothermus fervidus DSM 2088

Class: Metabolic intermediate biosynthesis. Proteins placed by automatic annotation (unreviewed entries).

Sub-pathway: (R)-mevalonate from acetyl-CoA
Step 3 of 3: hydroxymethylglutaryl-CoA reductase (NADPH) (EC 1.1.1.34). Genes: Mfer_0012 (E3GWK3)
  (R)-mevalonate + 2 NADP(+) + CoA = (3S)-3-hydroxy-3-methylglutaryl-CoA + 2 NADPH + 2 H(+) [RHEA:15989]
